Organism: Danio rerio

Inferred computationally, by protein orthology, from the curated human pathway; names of forms and residue numbers follow that pathway's proteins.

Steps (the source gives no order):

Step 1: O-atom dealkylation of dextromethorphan
Reaction: DEXM + NADPH + O2 + H+ -> DEXT + NADP+ + CH2O + H2O
Compartment: endoplasmic reticulum lumen
Catalyst: Cytochrome P450 (CYP2D6 based) [endoplasmic reticulum membrane], monooxygenase activity
Where:
  DEXM = dextromethorphan [Guide to Pharmacology:6953]
  DEXT = dextrorphan [Guide to Pharmacology:9052]
  CH2O = formaldehyde
  Cytochrome P450 (CYP2D6 based) = any of Homologues of CYP2D6, CYP2J2 (cyp2n13), CYP2E1 (cyp2y3)
  Homologues of CYP2D6 = any of A0A0R4IP03, CYP2D6 (cyp2aa12), CYP2D6 (LOC103909721), CYP2D6 (cyp2aa9), CYP2D6 (cyp2aa1), CYP2D6 (cyp2aa3), E7FGY5, CYP2D6 (cyp2aa2), CYP2D6 (cyp2p7), CYP2D6 (cyp2ad3), CYP2D6 (cyp2ad6), Q5TZ85, CYP2D6 (cyp2p8), CYP2D6 (cyp2n13), CYP2D6 (cyp2v1), CYP2D6 (cyp2p10), CYP2D6 (cyp2p6), CYP2D6 (cyp2ad2)

Step 2: Cyclophosphamide is 4-hydroxylated by CYP2B6
Reaction: CPM + NADPH + O2 + H+ -> NADP+ + HCPM + H2O
Compartment: endoplasmic reticulum lumen
Catalyst: Cytochrome P450 (CYP2B6 based) [endoplasmic reticulum membrane], monooxygenase activity
Where:
  CPM = cyclophosphamide hydrate
  HCPM = 4-hydroxycyclophosphamide
  Cytochrome P450 (CYP2B6 based) = any of CYP2B6 (cyp2y3), CYP2E1 (cyp2y3), CYP2A6 (cyp2y3), CYP2S1 (cyp2y3), CYP2J2 (cyp2n13)
PMID: 12629583

Step 3: CYP3A4,5 oxidise AFB1 to AFXBO
Reaction: AFB1 + NADPH + O2 + H+ -> AFXBO + NADP+ + H2O
Compartment: endoplasmic reticulum lumen
Catalyst: Cytochrome P450 (CYP3A5 based) [endoplasmic reticulum membrane], monooxygenase activity
Where:
  AFB1 = aflatoxin B1
  AFXBO = aflatoxin B1 exo-8,9-epoxide
  Cytochrome P450 (CYP3A5 based) = any of Homologues of CYP3A5, Homologues of CYP3A4, Homologues of CYP3A7
  Homologues of CYP3A5 = any of A0A8M6Z4Z2(1-502), CYP3A5 (cyp3c4), CYP3A5 (cyp3a65), CYP3A5 (cyp3c1)
  Homologues of CYP3A4 = any of A0A8M6Z4Z2(2-503), CYP3A4 (cyp3c4), CYP3A4 (cyp3a65), CYP3A4 (cyp3c1)
  Homologues of CYP3A7 = any of A0A8M6Z4Z2(1-503), CYP3A7 (cyp3c4), CYP3A7 (cyp3a65), CYP3A7 (cyp3c1)
PMID: 8975785, 15454734

Step 4: Coumarin is 7-hydroxylated by CYP2A6
Reaction: COUM + NADPH + O2 + H+ -> HCOU + NADP+ + H2O
Compartment: endoplasmic reticulum lumen
Catalyst: Cytochrome P450 (CYP2A3 based) [endoplasmic reticulum membrane], coumarin 7-hydroxylase activity
Where:
  COUM = coumarin
  HCOU = umbelliferone
  Cytochrome P450 (CYP2A3 based) = any of CYP2A6 (cyp2y3), CYP2B6 (cyp2y3), CYP2E1 (cyp2y3)
PMID: 15665333

Step 5: Ethylene oxidized to Ethylene oxide
Reaction: NADPH + C2H4 + O2 + H+ -> NADP+ + EtO + H2O
Compartment: endoplasmic reticulum lumen
Catalyst: CYP1A1 [endoplasmic reticulum membrane], monooxygenase activity
Negative regulators: AHRR:ARNT [nucleoplasm]
Where:
  C2H4 = ethene
  EtO = oxirane
  AHRR:ARNT = complex of ARNT2, ahrrb
PMID: 7217086, 12464245
Leads on, in another pathway, to: MGST trimers conjugate GSH with luminal substrates

Step 6: CYP2D6 4-hydroxylates debrisoquine
Reaction: NADPH + O2 + H+ + DSQ -> HDBQ + NADP+ + H2O
Compartment: endoplasmic reticulum lumen
Catalyst: Cytochrome P450 (CYP2D6 based) [endoplasmic reticulum membrane], oxidoreductase activity, acting on paired donors, with incorporation or reduction of molecular oxygen, reduced flavin or flavoprotein as one donor, and incorporation of one atom of oxygen (EC 1.14.14.1)
Where:
  DSQ = debrisoquin
  HDBQ = 4-hydroxydebrisoquin
PMID: 7903454, 6220203, 14618296

Step 7: CYP3A7 can 6beta-hydroxylate testosterone
Reaction: TES + NADPH + O2 + H+ -> 6BHT + NADP+ + H2O
Compartment: endoplasmic reticulum lumen
Catalyst: Cytochrome P450 (CYP3A7 based) [endoplasmic reticulum membrane], monooxygenase activity
Where:
  TES = testosterone
  6BHT = 6beta-hydroxytestosterone
  Cytochrome P450 (CYP3A7 based) = any of Homologues of CYP3A7, Homologues of CYP3A4, Homologues of CYP3A5
PMID: 9644715

Step 8: CYP2F1 dehydrogenates 3-methylindole
Reaction: NADPH + O2 + H+ + 3MI -> NADP+ + 3MEIN + H2O
Compartment: endoplasmic reticulum lumen
Catalyst: Cytochrome P450 (CYP2B6 based) [endoplasmic reticulum membrane], monooxygenase activity
Where:
  3MI = skatole
  3MEIN = 3-methyleneindolenine
PMID: 10383923

Step 9: Coumarin is 7-hydroxylated by CYP2A13
Reaction: COUM + NADPH + O2 + H+ -> HCOU + NADP+ + H2O
Compartment: endoplasmic reticulum lumen
Catalyst: Cytochrome P450 (CYP2A13 based) [endoplasmic reticulum membrane], coumarin 7-hydroxylase activity
Where:
  Cytochrome P450 (CYP2A13 based) = any of CYP2A6 (cyp2y3), CYP2B6 (cyp2y3), CYP2E1 (cyp2y3), CYP2J2 (cyp2n13)
PMID: 15196988

Step 10: CYP3A4 can N-demethylate loperamide
Reaction: NADPH + LPAM + O2 + H+ -> desmethyl loperamide + NADP+ + H2O
Compartment: endoplasmic reticulum lumen
Catalyst: Cytochrome P450 (CYPIIIA4 based) [endoplasmic reticulum membrane], monooxygenase activity
Where:
  LPAM = loperamide
  Cytochrome P450 (CYPIIIA4 based) = any of Homologues of CYP3A4, Homologues of CYP3A7, Homologues of CYP3A5
PMID: 15365656

Participating genes (sub-pathways included) (26): A0A0R4IP03, A0A8M6Z4Z2, E7FGY5, LOC103909721, Q5TZ85, ahrrb, arnt2, cyp1a, cyp2aa1, cyp2aa12, cyp2aa2, cyp2aa3, cyp2aa9, cyp2ad2, cyp2ad3, cyp2ad6, cyp2n13, cyp2p10, cyp2p6, cyp2p7, cyp2p8, cyp2v1, cyp2y3, cyp3a65, cyp3c1, cyp3c4

These steps make up the pathway: Xenobiotics
Reactome R-DRE-211981; GO: xenobiotic metabolic process (GO:0006805)

Parent pathway: Cytochrome P450 - arranged by substrate type
Contains the pathways:
- CYP2E1 reactions
- Aromatic amines can be N-hydroxylated or N-dealkylated by CYP1A2

PMID: 15102545, 16584116, 12369887